MapMan bin: Lipid metabolism > phytosterol biosynthesis > phytosterol C4-demethylation complex > methylsterol monooxygenase component SMO2
Species: Musa acuminata
Database: MapMan bin assignment (PLAZA 5.0)
Identifier: 5.5.2.2
Parent bin: Lipid metabolism > phytosterol biosynthesis > phytosterol C4-demethylation complex

Genes assigned to this bin (4):
Ma06_g06600, Ma07_g10430, Ma09_g03480, Ma10_g26480
